Organism: Saccharomyces cerevisiae

Inferred computationally, by protein orthology, from the curated human pathway; names of forms and residue numbers follow that pathway's proteins.

Steps:

1. ADRM1:26S proteaseome binds USP14
Equation: ADRM1:26S proteasome + UBP6 -> ADRM1:26S proteasome:USP14
Compartment: cytosol
Where:
  ADRM1:26S proteasome = complex of Ghost homologue of ADRM1, 26S proteasome
  26S proteasome = complex of 20S core particle, 19S regulatory particle
  20S core particle = complex of 2 20S CP inner ring, 2 20S CP outer ring
  20S CP inner ring = complex of Ghost homologue of PSMB1, PUP3, PSMB5 (PRE2), PRE4(46-264), PUP1(44-277), PRE1, PRE3(35-239)
  20S CP outer ring = complex of PRE9, PRE10, PRE5, SCL1, PRE6, PUP2, PRE8
  19S regulatory particle = complex of 19S RP lid, 19S RP base
  19S RP lid = complex of RPN12, 19S RP lid particle 2
  19S RP lid particle 2 = complex of 19S RP lid particle 3, 19S RP Lid Module 1
  19S RP lid particle 3 = complex of RPN3, RPN7, Ghost homologue of SEM1
  19S RP Lid Module 1 = complex of RPN6, PSMD7:PSMD12:PSMD13:PSMD14
  PSMD7:PSMD12:PSMD13:PSMD14 = complex of RPN8, RPN9, PSMD14 (RPN11), RPN5
  19S RP base = complex of Ghost homologue of ADRM1, PSMC4:PSMC5, PSMC3:PSMC6, RPN2, PSMC2:PSMC1:PSMD2
  PSMC4:PSMC5 = complex of PSMC4 (RPT3), PSMC5 (RPT6)
  PSMC3:PSMC6 = complex of PSMC6 (RPT4), PSMC3 (RPT5)
  PSMC2:PSMC1:PSMD2 = complex of RPN1, PSMC2:PSMC1
  PSMC2:PSMC1 = complex of PSMC2 (RPT1), PSMC1 (RPT2)
  ADRM1:26S proteasome:USP14 = complex of ADRM1:26S proteasome, UBP6
PMID: 11566882, 19489724, 18497817, 18497827

Participating genes (30): PRE1, PRE10, PRE2, PRE3, PRE4, PRE5, PRE6, PRE8, PRE9, PUP1, PUP2, PUP3, RPN1, RPN11, RPN12, RPN2, RPN3, RPN5, RPN6, RPN7, RPN8, RPN9, RPT1, RPT2, RPT3, RPT4, RPT5, RPT6, SCL1, UBP6

These steps make up the pathway: Ub-specific processing proteases
Reactome R-SCE-5689880

Part of: Deubiquitination

PMID: 19243136, 16325574, 19734957